ammonia assimilation cycle I

Organism: Zea mays CML333
Source: MaizeGDB_E2P2_CML333 E2P2 pathway table (computationally predicted pathway/genome database)

Reaction steps:
[L-glutamine biosynthesis I]
1. ammonium + L-glutamate + ATP => H+ + L-glutamine + ADP + phosphate (EC 6.3.1.2; GLUTAMINESYN-RXN)
   enzyme: glutamine synthetase, encoded by Zm00026ab009220, Zm00026ab046860, Zm00026ab055240, Zm00026ab056890, Zm00026ab059970, Zm00026ab064820, Zm00026ab100950, Zm00026ab164090, Zm00026ab192430, Zm00026ab216270, Zm00026ab256280, Zm00026ab401840, Zm00026ab435730
[L-glutamate biosynthesis IV]
2. L-glutamine + 2-oxoglutarate + NADH + H+ => 2 L-glutamate + NAD+ (EC 1.4.1.14; GLUTAMATE-SYNTHASE-NADH-RXN)
   enzyme: glutamate synthase (NADH), encoded by Zm00026ab103980, Zm00026ab144290, Zm00026ab157700, Zm00026ab167590, Zm00026ab181180, Zm00026ab228220, Zm00026ab282240, Zm00026ab298420, Zm00026ab363830

Genes (22): Zm00026ab009220, Zm00026ab046860, Zm00026ab055240, Zm00026ab056890, Zm00026ab059970, Zm00026ab064820, Zm00026ab100950, Zm00026ab164090, Zm00026ab192430, Zm00026ab216270, Zm00026ab256280, Zm00026ab401840, Zm00026ab435730, Zm00026ab103980, Zm00026ab144290, Zm00026ab157700, Zm00026ab167590, Zm00026ab181180, Zm00026ab228220, Zm00026ab282240, Zm00026ab298420, Zm00026ab363830

Identifier: PWY-6963
Synonyms: GS/GOGAT pathway
Pathway class: Ammonia Assimilation
Sub-pathways: L-glutamine biosynthesis I; L-glutamate biosynthesis IV
Evidence in the reference record: computational

Summary (from the reference record of this pathway):
The primary nitrogen assimilation routes in photosynthetic eukaryotes and prokaryotes are nitrogen fixation, nitrate assimilation, and ammonia assimilation. Ammonia is liberated by photorespiration, protein and amino acid metabolism, and the breakdown of nitrogen transport compounds. The rate of ammonia generation during photorespiration is about 10 times the rate of nitrate assimilation. The ammonia released from photorespiration is immediately re-assimilated via the ammonia assimilation cycle. The net result of this cycle is the conversion of one molecule of ammonia to one molecule of glutamate at the expense of one ATP molecule. The pathway includes two steps catalyzed by glutamine synthetase (GS) and glutamate synthase (also known as glutamine oxoglutarate aminotansferase or GOGAT), and thus is often referred to as the GS/GOGAT pathway. Two types of GOGAT are known in photosynthetic organisms - NADH-dependent, and ferredoxin-dependent. NADH-GOGAT is found in the nucleus of vascular plants, fungi, and diatoms. The ferredoxin-dependent enzyme is only found in Cyanobacteria and photosynthetic eukaryotes (see ammonia assimilation cycle II). An NADPH-dependent version of GOGAT is found in non-photosynthetic bacteria and archaea (see ammonia assimilation cycle III).
